Organism: Methylogaea oryzae. Proteins placed by automatic annotation (unreviewed entries).

Sub-pathway: 1-deoxy-D-xylulose 5-phosphate from D-glyceraldehyde 3-phosphate and pyruvate
Step 1 of 1: 1-deoxy-D-xylulose-5-phosphate synthase (EC 2.2.1.7). Genes: dxs (MoryE10_16500, A0A8D4VR34)
  D-glyceraldehyde 3-phosphate + pyruvate + H(+) = 1-deoxy-D-xylulose 5-phosphate + CO2 [RHEA:12605]

Pathway: 1-deoxy-D-xylulose 5-phosphate biosynthesis (metabolic intermediate biosynthesis) in Methylogaea oryzae.
